Pathway: glycine N-methyltransferase deficiency pathway
Species: Chinchilla lanigera
Database: Rat Genome Database Pathway Ontology annotations
Description: A condition due to defects in glycine N-methyltransferase (GNMT). As a component of methionine, homocysteine and folate metabolism among others, the defective enzyme potentially disrupts many metabolic pathways.
Identifier: PW:0002299
Synonyms: hypermethioninemia due to glycine N-methyltransferase deficiency pathway; hypermethioninemia due to GNMT deficiency pathway
Parent terms: is a inborn error of amino acid metabolism pathway
Evidence codes: ISO sequence orthology

Genes annotated directly: ISO from SMPDB (19):
Ahcy, Amd1, Bhmt, Cbs, Chdh, Cth, Dnmt1, Il4i1, Mars1, Mat2a, Mat2b, Msrb2, Msrb3, Mtap, Mtfmt, Mthfr, Mtr, Shmt1, Srm
